Hid1
Organism: Rattus norvegicus (translated from human by orthology)
Evidence: text mining, prediction, high-throughput screens or automatic expansion of pathway diagrams; not curated as such by hand
Identifier: D4A0C3
Protein name: Protein HID1

Text-mined or predicted regulation:
Transcription factors without a cited paper, each regulates transcription of Hid1: A0A8I5ZMQ8, Egr1, Esr1, Ets1, Foxa1, Hnf4a, Tfap2c [PAZAR, DoRothEA confidence D]; Bhlhe40, Mbd1, Thap1 [ReMap, DoRothEA confidence D]